L-lysine degradation via saccharopine pathway in Urocynchramus pylzowi

Class: Amino-acid degradation. Proteins placed by automatic annotation (unreviewed entries).

Sub-pathway: glutaryl-CoA from L-lysine
Step 1 of 6: saccharopine dehydrogenase (NADP(+), L-lysine-forming) (EC 1.5.1.8); saccharopine dehydrogenase (NAD(+), L-glutamate-forming) (EC 1.5.1.9). Genes: Aass (UROPYL_R04676, A0A7K5SP51)
  L-saccharopine + NADP(+) + H2O = L-lysine + 2-oxoglutarate + NADPH + H(+) [RHEA:19373]
  L-saccharopine + NAD(+) + H2O = (S)-2-amino-6-oxohexanoate + L-glutamate + NADH + H(+) [RHEA:24520]

Not placed at a step:
Other members. Genes: Dlst (UROPYL_R07595, A0A7K5T8D0)
